One subsystem of AGORA2 Prevotella oralis ATCC 33269, a genome-scale metabolic model of Prevotella oralis ATCC 33269, version 2.01: 9 reactions and 6 genes.
Reactions are grouped by the subsystem they have in other AGORA2 strains.

reaction | equation | compartment | EC | gene rule | PMID
2 dehydropantoate formaldehyde lyase 3 methyl 2 oxobutanoate forming | 2-Dehydropantoate <-> 3-methyl-2-oxobutanoate + formaldehyde | cytoplasm | - | g.3533.peg.2029 | -
acyl-carrier protein synthase | apoprotein + CoA -> acyl carrier protein + H+ + adenosine 3,5-bismonophosphate(4-) | cytoplasm | 2.7.8.7 | g.3533.peg.1748 | -
2 dehydropantoate 2 reductase | 2-Dehydropantoate + H+ + NADPH <-> NADP+ + (R)-Pantoate | cytoplasm | 1.1.1.169 | g.3533.peg.631 | -
Pantothenate Kinase | ATP + (R)-Pantothenate -> D-4-Phosphopantothenate + ADP + H+ | cytoplasm | 2.7.1.33 | 873533.3.86_8.peg | -
Phosphopantothenate-Cysteine Ligase | D-4-Phosphopantothenate + ATP + L-cysteine -> N-((R)-4-Phosphopantothenoyl)-L-cysteine + AMP + H+ + Diphosphate | cytoplasm | 6.3.2.-, 6.3.2.5 | - | -
Phosphopantothenoylcysteine Decarboxylase | N-((R)-4-Phosphopantothenoyl)-L-cysteine + H+ -> CO2 + Pantetheine 4-phosphate | cytoplasm | 4.1.1.36 | - | -
Phosphopantetheine Adenylyltransferase (Ec 2.7.7.3) | ATP + H+ + Pantetheine 4-phosphate -> Dephospho-CoA + Diphosphate | cytoplasm | - | 873533.3.1158_15.peg | -
Dephospho Coenzyme A Kinase | ATP + Dephospho-CoA -> ADP + CoA + H+ | cytoplasm | 2.7.1.24 | 873533.3.558_12.peg | -
ATP:Pantothenate 4-Phosphotransferase | ATP + pantetheine <-> ADP + H+ + Pantetheine 4-phosphate | cytoplasm | 2.7.1.33 | 873533.3.86_8.peg | -

Genes: g.3533.peg.2029, g.3533.peg.1748, 873533.3.558_12.peg, g.3533.peg.631, 873533.3.86_8.peg, 873533.3.1158_15.peg

Subsystem: CoA synthesis